Tricarboxylic acid cycle in Pseudoatta argentina

Class: Carbohydrate metabolism. Proteins placed by automatic annotation (unreviewed entries).

Sub-pathway: isocitrate from oxaloacetate
Step 1 of 2: citrate synthase (unknown stereospecificity) (EC 2.3.3.16); citrate (Si)-synthase (EC 2.3.3.1). Genes: G6Z78_0009258 (A0A836F761)
  oxaloacetate + acetyl-CoA + H2O = citrate + CoA + H(+) [RHEA:16845]
Step 2 of 2: aconitate hydratase (EC 4.2.1.3). Genes: Aco2 (G6Z78_0003633, A0A836FEB0)
  citrate = D-threo-isocitrate [RHEA:10336]

Sub-pathway: succinate from succinyl-CoA (ligase route)
Step 1 of 1: succinate--CoA ligase (GDP-forming) (EC 6.2.1.4). Genes: Sucla2 (G6Z78_0011827, A0A836ENR7), Sucg1 (G6Z78_0006954, A0A836JNV4)
  GTP + succinate + CoA = succinyl-CoA + GDP + phosphate [RHEA:22120]

Sub-pathway: fumarate from succinate (eukaryal route)
Step 1 of 1: succinate dehydrogenase (EC 1.3.5.1). Genes: Sdha_1 (G6Z78_0010952, A0A836E9S6), Sdha_0 (G6Z78_0010951, A0A836F1L7), Sdhb_0 (G6Z78_0007210, A0A836FLF3), Sdhb_1 (G6Z78_0000348, A0A836JSB9)
  a quinone + succinate = fumarate + a quinol [RHEA:40523]

Not placed at a step:
Other members. Genes: Fh_1 (G6Z78_0008199, A0A836ELQ1)
